A KEGG organism pathway
Organism: Caproicibacterium argilliputei (Prokaryotes > Bacteria > Clostridia > Caproicibacterium)
The steps and any description are KEGG's general ones. This genome's genes are matched to them by orthology.
Only part of this genome's gene assignments is listed here.

Reactions:
- Propanoyl-CoA <=> Propenoyl-CoA. Electron-transferring flavoprotein + Propanoyl-CoA <=> Reduced electron-transferring flavoprotein + Propenoyl-CoA (R04432, EC 1.3.8.1). Catalysed by butyryl-CoA dehydrogenase: PXC00_01415, PXC00_04680.
- Propanoyl-CoA => (S)-Methylmalonyl-CoA. ATP + Propanoyl-CoA + HCO3- <=> ADP + Orthophosphate + (S)-Methylmalonyl-CoA (R01859, EC 6.4.1.3). Catalysed by propionyl-CoA carboxylase beta subunit: PXC00_07335.
- Oxaloacetate + Propanoyl-CoA <=> 2-Methylcitrate. 2-Methylcitrate + CoA <=> Propanoyl-CoA + Oxaloacetate + H2O (R00931, EC 2.3.3.5). Catalysed by 2-methylcitrate synthase: PXC00_05150, PXC00_12600.
- (Z)-But-2-ene-1,2,3-tricarboxylate <=> (2S,3R)-3-Hydroxybutane-1,2,3-tricarboxylate. (2S,3R)-3-Hydroxybutane-1,2,3-tricarboxylate <=> (Z)-But-2-ene-1,2,3-tricarboxylate + H2O (R04425, EC 4.2.1.99). Catalysed by aconitate hydratase A / 2-methylisocitrate dehydratase: PXC00_05910.
- Propanoyl phosphate <=> Propanoyl-CoA. Propanoyl-CoA + Orthophosphate <=> Propanoyl phosphate + CoA (R00921, EC 2.3.1.8). Catalysed by phosphate acetyltransferase: pta (PXC00_05125).
- 2-Oxobutanoate <=> Propanoyl-CoA. 2-Oxobutanoate + CoA <=> Propanoyl-CoA + Formate (R06987, EC 2.3.1.54). Catalysed by formate C-acetyltransferase: pflB (PXC00_00670).
- Propanoate <=> Propanoyl phosphate. ATP + Propanoate <=> ADP + Propanoyl phosphate (R01353, EC 2.7.2.1). Catalysed by acetate kinase: PXC00_05225.
- beta-Alanine <=> 3-Oxopropanoate. beta-Alanine + 2-Oxoglutarate <=> 3-Oxopropanoate + L-Glutamate (R00908, EC 2.6.1.19). Catalysed by 4-aminobutyrate aminotransferase / (S)-3-amino-2-methylpropionate transaminase / 5-aminovalerate transaminase: PXC00_04560.
- Acetyl-CoA => Malonyl-CoA. ATP + Acetyl-CoA + HCO3- <=> ADP + Orthophosphate + Malonyl-CoA (R00742, EC 6.4.1.2). Catalysed by acetyl-CoA carboxylase, biotin carboxylase subunit: accC (PXC00_06800); acetyl-CoA carboxylase carboxyl transferase subunit alpha: accA (PXC00_06810); acetyl-CoA carboxylase carboxyl transferase subunit beta: accD (PXC00_06805); acetyl-CoA carboxylase biotin carboxyl carrier protein: accB (PXC00_06790).
- 2-Hydroxybutanoic acid <=> 2-Oxobutanoate. 2-Hydroxybutanoic acid + NAD+ <=> 2-Oxobutanoate + NADH + H+ (R01000, EC 1.1.1.27). Catalysed by L-lactate dehydrogenase: PXC00_02200, PXC00_05400.
- Glycerone phosphate => Methylglyoxal. Glycerone phosphate <=> Methylglyoxal + Orthophosphate (R01016, EC 4.2.3.3). Catalysed by methylglyoxal synthase: mgsA (PXC00_00240).
- Hydroxyacetone => Propane-1,2-diol. Propane-1,2-diol + NAD+ <=> Hydroxyacetone + NADH + H+ (R10717, EC 1.1.1.6). Catalysed by glycerol dehydrogenase: PXC00_01390.
- (S)-Lactaldehyde <=> Methylglyoxal. (S)-Lactaldehyde + NAD+ <=> Methylglyoxal + NADH + H+ (R10715, EC 1.1.1.6). Catalysed by glycerol dehydrogenase: PXC00_01390.

Name of this pathway: Propanoate metabolism - Caproicibacterium argilliputei
KEGG pathway carl00640
Class: Metabolism > Carbohydrate metabolism
